One subsystem of Path2Models BMID000000141305, a genome-scale metabolic model of Laccaria bicolor (strain S238N-H82 / ATCC MYA-4686): 32 reactions and 35 genes.
The model assigns no subsystems; reactions are grouped by the KEGG pathway of their KEGG reaction, so a group may be only a fragment of its pathway. Arrows are two-way because the pipeline did not curate directions.

reaction | equation | compartment | EC | gene rule | PMID
UDP-glucose:NAD+ 6-oxidoreductase | H2O + UDP-D-glucose(2-) + 2 NAD(+) <=> 3 H(+) + 2 NADH(2-) + UDP-alpha-D-glucuronate(3-) | intracellular | 1.1.1.22 | LACBIDRAFT_317263 | -
NADH:ferricytochrome-b5 oxidoreductase | 2 ferrocytochrome b5 + NAD(+) <=> NADH(2-) + 2 ferricytochrome b5 | intracellular | 1.6.2.2 | MCR1.2 or MCR1.1 or MCR1-3 | -
UDP-D-glucuronate carboxy-lyase (UDP-D-xylose-forming) | H(+) + UDP-alpha-D-glucuronate(3-) <=> CO(2) + UDP-alpha-D-xylose | intracellular | 4.1.1.35 | LACBIDRAFT_309627 | -
GDP-L-fucose:NADP+ 4-oxidoreductase (3,5-epimerizing) | H(+) + GDP-4-dehydro-6-deoxy-alpha-D-mannose(2-) + NADPH <=> GDP-beta-L-fucose(2-) + NADP(+) | intracellular | 1.1.1.271 | LACBIDRAFT_317289 | -
GDP-mannose 4,6-hydro-lyase (GDP-4-dehydro-6-deoxy-D-mannose-forming) | H2O + GDP-4-dehydro-6-deoxy-alpha-D-mannose(2-) <=> GDP-alpha-D-mannose | intracellular | 4.2.1.47 | LACBIDRAFT_183999 | -
GTP:alpha-D-mannose-1-phosphate guanylyltransferase | H(+) + GTP + alpha-D-mannose 1-phosphate(2-) <=> diphosphate(3-) + GDP-alpha-D-mannose | intracellular | 2.7.7.13 | LACBIDRAFT_245914 | -
GDP:D-mannose-1-phosphate guanylyltransferase | H(+) + GDP-alpha-D-mannose + phosphate <=> H(+) + GDP(2-) + alpha-D-mannose 1-phosphate(2-) | intracellular | 2.7.7.22 | LACBIDRAFT_245914 | -
D-mannose 6-phosphate 1,6-phosphomutase | alpha-D-mannose 1-phosphate(2-) <=> D-mannopyranose 6-phosphate(2-) | intracellular | 5.4.2.8 | ALG4 | -
ATP:D-mannose 6-phosphotransferase | H(+) + D-mannopyranose 6-phosphate(2-) + ADP <=> D-mannopyranose + ATP | intracellular | 2.7.1.1, 2.7.1.7 | LACBIDRAFT_184098 or LACBIDRAFT_312018 | -
Protein-N(pai)-phosphohistidine:sugar N(pai)-phosphotransferase | 2 H(+) + D-mannopyranose 6-phosphate(2-) + Protein histidine <=> D-mannopyranose + Protein N(pi)-phospho-L-histidine | intracellular | 2.7.1.69 | LACBIDRAFT_184098 or LACBIDRAFT_312018 | -
D-mannose-6-phosphate aldose-ketose-isomerase | beta-D-fructofuranose 6-phosphate(2-) <=> D-mannopyranose 6-phosphate(2-) | intracellular | 5.3.1.8 | LACBIDRAFT_256137 | -
UTP:alpha-D-glucose-1-phosphate uridylyltransferase | H(+) + diphosphate(3-) + UDP-D-glucose(2-) <=> H(+) + UTP (3-) + alpha-D-glucose 1-phosphate(2-) | intracellular | 2.7.7.9 | LACBIDRAFT_184494 | -
alpha-D-Glucose 1-phosphate 1,6-phosphomutase | alpha-D-glucose 6-phosphate(2-) <=> alpha-D-glucose 1-phosphate(2-) | intracellular | 5.4.2.10, 5.4.2.2, 5.4.2.5, 5.4.2.6, 5.4.2.8 | LACBIDRAFT_247655 or LACBIDRAFT_305339 | -
UDP-glucose:alpha-D-galactose-1-phosphate uridylyltransferase | alpha-D-galactose 1-phosphate(2-) + UDP-D-glucose(2-) <=> alpha-D-glucose 1-phosphate(2-) + UDP-alpha-D-galactose | intracellular | 2.7.7.12 | LACBIDRAFT_247525 | -
UDP-glucose 4-epimerase | UDP-D-glucose(2-) <=> UDP-alpha-D-galactose | intracellular | 5.1.3.2 | LACBIDRAFT_301332 | -
UTP:alpha-D-galactose-1-phosphate uridylyltransferase | H(+) + diphosphate(3-) + UDP-alpha-D-galactose <=> H(+) + UTP (3-) + alpha-D-galactose 1-phosphate(2-) | intracellular | 2.7.7.10 | LACBIDRAFT_247525 | -
ATP:D-galactose 1-phosphotransferase | H(+) + alpha-D-galactose 1-phosphate(2-) + ADP <=> ATP + D-galactopyranose | intracellular | 2.7.1.6 | LACBIDRAFT_251636 | -
UTP:N-acetyl-alpha-D-glucosamine-1-phosphate uridylyltransferase | H(+) + diphosphate(3-) + UDP-N-acetyl-alpha-D-glucosamine(2-) <=> H(+) + UTP (3-) + N-acetyl-alpha-D-glucosamine 1-phosphate(2-) | intracellular | 2.7.7.23 | LACBIDRAFT_181872 | -
N-Acetyl-D-glucosamine 1-phosphate 1,6-phosphomutase | N-acetyl-D-glucosamine 6-phosphate <=> N-acetyl-alpha-D-glucosamine 1-phosphate(2-) | intracellular | 5.4.2.3 | LACBIDRAFT_300616 | -
acetyl-CoA:D-glucosamine-6-phosphate N-acetyltransferase | H(+) + CoA + N-acetyl-D-glucosamine 6-phosphate <=> acetyl-CoA(4-) + 2-ammonio-2-deoxy-D-glucopyranose 6-phosphate(1-) | intracellular | 2.3.1.4 | LACBIDRAFT_235009 | -
L-glutamine:D-fructose-6-phosphate isomerase (deaminating) | L-glutamine zwitterion + beta-D-fructofuranose 6-phosphate(2-) <=> 2-ammonio-2-deoxy-D-glucopyranose 6-phosphate(1-) + L-glutamate | intracellular | 2.6.1.16 | LACBIDRAFT_291192 | -
ATP:D-glucosamine 6-phosphotransferase | H(+) + 2-ammonio-2-deoxy-D-glucopyranose 6-phosphate(1-) + ADP <=> ATP + 2-ammonio-2-deoxy-D-glucopyranose | intracellular | 2.7.1.1, 2.7.1.59, 2.7.1.8 | LACBIDRAFT_184098 or LACBIDRAFT_312018 | -
D-glucosamine-6-phosphate aminohydrolase (ketol isomerizing) | H2O + 2-ammonio-2-deoxy-D-glucopyranose 6-phosphate(1-) <=> NH4(+) + beta-D-fructofuranose 6-phosphate(2-) | intracellular | 3.5.99.6 | LACBIDRAFT_291192 | -
alpha-D-Glucose 6-phosphate ketol-isomerase | beta-D-fructofuranose 6-phosphate(2-) <=> alpha-D-glucose 6-phosphate(2-) | intracellular | 5.3.1.9 | LACBIDRAFT_320024 | -
ATP:alpha-D-glucose 6-phosphotransferase | H(+) + alpha-D-glucose 6-phosphate(2-) + ADP <=> ATP + alpha-D-glucose | intracellular | 2.7.1.1, 2.7.1.2 | LACBIDRAFT_184098 or LACBIDRAFT_312018 | -
Polyphosphate:D-glucose 6-phosphotransferase | an oligophosphate + alpha-D-glucose <=> an oligophosphate + alpha-D-glucose 6-phosphate(2-) | intracellular | 2.7.1.63 | LACBIDRAFT_184098 or LACBIDRAFT_312018 | -
ATP:D-fructose 6-phosphotransferase | H(+) + ADP + beta-D-fructofuranose 6-phosphate(2-) <=> beta-D-fructofuranose + ATP | intracellular | 2.7.1.1, 2.7.1.4 | LACBIDRAFT_184098 or LACBIDRAFT_312018 | -
N-Acetyl-D-glucosamine-6-phosphate amidohydrolase | H2O + N-acetyl-D-glucosamine 6-phosphate <=> acetate + 2-ammonio-2-deoxy-D-glucopyranose 6-phosphate(1-) | intracellular | 3.5.1.25 | LACBIDRAFT_235009 | -
chitobiose N-acetylglucosaminohydrolase | N,N'-diacetylchitobiose + H2O <=> 2 N-acetyl-D-glucosamine | intracellular | 3.2.1.52 | LACBIDRAFT_182604 | -
D-Mannitol:NAD+ 2-oxidoreductase | H2O + chitin <=> N-acetyl-D-glucosamine + chitin | intracellular | 3.2.1.14 | LACBIDRAFT_246746 or LACBIDRAFT_301747 or LACBIDRAFT_317003 | -
[1,4-(N-Acetyl-beta-D-glucosaminyl)]n glycanohydrolase | H2O + chitin <=> N-acetyl-D-glucosaminide + chitin | intracellular | 3.2.1.14 | LACBIDRAFT_246746 or LACBIDRAFT_301747 or LACBIDRAFT_317003 | -
UDP-N-acetyl-D-glucosamine:chitin 4-beta-N-acetylglucosaminyl-transferase | UDP + chitin <=> UDP-N-acetyl-alpha-D-glucosamine(2-) + chitin | intracellular | 2.4.1.16 | LACBIDRAFT_181144 or LACBIDRAFT_186476 or LACBIDRAFT_187522 or LACBIDRAFT_188623 or LACBIDRAFT_239741 or LACBIDRAFT_243532 or LACBIDRAFT_246643 or LACBIDRAFT_247128 | -

Genes: LACBIDRAFT_320024, LACBIDRAFT_247655, LACBIDRAFT_305339, LACBIDRAFT_184098, LACBIDRAFT_312018, LACBIDRAFT_184494, LACBIDRAFT_317263, LACBIDRAFT_256137, ALG4, LACBIDRAFT_317289, LACBIDRAFT_183999, LACBIDRAFT_245914, LACBIDRAFT_301332, LACBIDRAFT_247525, LACBIDRAFT_251636, LACBIDRAFT_291192, LACBIDRAFT_309627, LACBIDRAFT_300616, LACBIDRAFT_181872, LACBIDRAFT_235009, MCR1.2, MCR1.1, MCR1-3, LACBIDRAFT_182604, LACBIDRAFT_246746, LACBIDRAFT_301747, LACBIDRAFT_317003, LACBIDRAFT_181144, LACBIDRAFT_186476, LACBIDRAFT_187522, LACBIDRAFT_188623, LACBIDRAFT_239741, LACBIDRAFT_243532, LACBIDRAFT_246643, LACBIDRAFT_247128

Subsystem: Amino sugar and nucleotide sugar metabolism